Ubiquinone and other terpenoid-quinone biosynthesis in Silanimonas lenta DSM 16282
Subsystem of AGORA2 Silanimonas lenta DSM 16282, a genome-scale metabolic model of Silanimonas lenta DSM 16282, version 2.01. It holds 7 reactions and 7 genes.

- 2-Octaprenyl-3-methyl-6-methoxy-1,4-benzoquinone + NADPH + O2 => H2O + NADP+ + 2-Octaprenyl-3-methyl-5-hydroxy-6-methoxy-1,4-benzoquinone in the cytosol. oxidoreductase (EC 1.14.13.-), encoded by g.207277.CDS.1397 or g.207277.CDS.1146.
- 2-Octaprenyl-6-methoxyphenol + O2 => 2-Octaprenyl-6-methoxy-1,4-benzoquinone + H2O in the cytosol. 2-octaprenyl-6-methoxyphenol hydroxylase (EC 1.14.13.-), encoded by g.207277.CDS.1242.
- 2-Demethylmenaquinone 8 + S-Adenosyl-L-methionine <=> S-Adenosyl-L-homocysteine + H+ + Menaquinone 8 in the cytosol. S-adenosylmethione:2-demthylmenaquinone methyltransferase (menaquinone 8), encoded by g.207277.CDS.189.
- S-Adenosyl-L-methionine + Demethylphylloquinone <=> S-Adenosyl-L-homocysteine + H+ + phylloquinone in the cytosol. 2-heptaprenyl-1,4-naphthoquinone methyltransferase (EC 2.1.1.163) (EC 2.1.1.-), encoded by g.207277.CDS.189.
- 4-hydroxybenzoate + all-trans-Octaprenyl diphosphate => 3-Octaprenyl-4-hydroxybenzoate + Diphosphate in the cytosol. Hydroxybenzoate octaprenyltransferase (EC 2.5.1.39), encoded by g.207277.CDS.480.
- 2-Octaprenylphenol + H+ + NADPH + O2 => 2-Octaprenyl-6-hydroxyphenol + H2O + NADP+ in the cytosol. R04987 (EC 1.14.13.-), encoded by g.207277.CDS.475.
- O-Succinylbenzoyl-CoA => CoA + 1,4-Dihydroxy-2-naphthoate in the cytosol. naphthoate synthase (EC 4.1.3.36), encoded by g.207277.CDS.979.

Genes: g.207277.CDS.1397, g.207277.CDS.1146, g.207277.CDS.1242, g.207277.CDS.189, g.207277.CDS.480, g.207277.CDS.475, g.207277.CDS.979